Pathway: Taurine and hypotaurine metabolism - Phlebotomus papatasi
KEGG pathway ppap00430
Organism: Phlebotomus papatasi (Eukaryotes > Animals > Insects > Diptera)
Projected from a reference pathway through KEGG orthologs, so not all of it need apply to this organism.
Only part of this genome's gene assignments is listed here.
Class: Metabolism > Metabolism of other amino acids

## Reactions
  L-Cysteine => 3-Sulfino-L-alanine. L-Cysteine + Oxygen <=> 3-Sulfino-L-alanine (R00893, EC 1.13.11.20). Catalysed by cysteine dioxygenase: 129800856.
  L-Cysteate => Taurine. L-Cysteate <=> Taurine + CO2 (R01682, EC 4.1.1.15). Catalysed by glutamate decarboxylase: Gad1 (129804462).
  Taurine => 5-L-Glutamyl-taurine. (5-L-Glutamyl)-peptide + Taurine <=> Peptide + 5-L-Glutamyl-taurine (R01687, EC 2.3.2.2). Catalysed by gamma-glutamyltranspeptidase / glutathione hydrolase / leukotriene-C4 hydrolase: 129807050.
  3-Sulfino-L-alanine => Hypotaurine. 3-Sulfino-L-alanine <=> Hypotaurine + CO2 (R02466, EC 4.1.1.15). Catalysed by glutamate decarboxylase: Gad1.
  Cysteamine => Hypotaurine. Cysteamine + Oxygen <=> Hypotaurine (R02467, EC 1.13.11.19). Catalysed by cysteamine dioxygenase: 129800654.
